Protein translocation > chloroplast > inner envelope TIC translocation system > redox regulon complex > component Tic62
Oryza alta, MapMan bin assignment (PLAZA 5.0)

Identifier: 23.1.3.5.3
Parent bin: Protein translocation > chloroplast > inner envelope TIC translocation system > redox regulon complex

Genes assigned to this bin (2):
- GWHGAZTO007226
- GWHGAZTO059533
